Organism: Streptomyces harbinensis. Proteins placed by automatic annotation (unreviewed entries).

Sub-pathway: L-glutamate 5-semialdehyde from L-glutamate
Step 1 of 2: glutamate 5-kinase (EC 2.7.2.11). Genes: proB (SAMN05444716_10642, A0A1I6UNK6)
  L-glutamate + ATP = L-glutamyl 5-phosphate + ADP [RHEA:14877]
Step 2 of 2: glutamate-5-semialdehyde dehydrogenase (EC 1.2.1.41). Genes: proA (SAMN05444716_103519, A0A1I6RW54), proA (SAMN05444716_10640, A0A1I6UNN4)
  L-glutamate 5-semialdehyde + phosphate + NADP(+) = L-glutamyl 5-phosphate + NADPH + H(+) [RHEA:19541]

Sub-pathway: L-proline from L-glutamate 5-semialdehyde
Step 1 of 1: pyrroline-5-carboxylate reductase (EC 1.5.1.2). Genes: proC (SAMN05444716_104720, A0A1I6TKB4)
  L-proline + NAD(+) = (S)-1-pyrroline-5-carboxylate + NADH + 2 H(+) [RHEA:14105]
  L-proline + NADP(+) = (S)-1-pyrroline-5-carboxylate + NADPH + 2 H(+) [RHEA:14109]

Not placed at a step:
Other members. Genes: SAMN05444716_102551 (A0A1I6QZL8), SAMN05444716_1136 (A0A1I6W589)

Pathway: L-proline biosynthesis (amino-acid biosynthesis) in Streptomyces harbinensis.
